Transferases: transferring nitrogenous groups (EC 2.6) in the metabolic network seed_Seed269799_3 of Geobacter metallireducens (strain ATCC 53774 / DSM 7210 / GS-15)

- O-Phospho-4-hydroxy-L-threonine:2-oxoglutarate aminotransferase (rxn03445): 2-oxoglutarate + 4-(phosphooxy)-L-threonine <=> (R)-3-hydroxy-2-oxo-4-phosphooxybutanoate + L-glutamate [cytoplasm]. Genes: peg.2408. EC 2.6.1.52
- N-Succinyl-L-2,6-diaminoheptanedioate:2-oxoglutarate amino-transferase (rxn03087): 2-oxoglutarate + N-succinyl-(2S,6S)-2,6-diaminopimelate <=> (S)-2-succinylamino-6-oxoheptanedioate + L-glutamate [cytoplasm]. EC 2.6.1.17
- pyridoxine 5'-phosphate synthase (rxn04070): 3-amino-2-oxopropyl phosphate + 1-deoxy-D-xylulose 5-phosphate => H(+) + pyridoxine 5'-phosphate + phosphate + 2 H2O [cytoplasm]. Genes: peg.2148. EC 2.6.99.2
- L-Phenylalanine:2-oxoglutarate aminotransferase (rxn00493): 2-oxoglutarate + L-phenylalanine <=> 3-phenylpyruvate + L-glutamate [cytoplasm]. Genes: peg.397. EC 2.6.1.1, 2.6.1.42, 2.6.1.57, 2.6.1.9
- L-tyrosine:2-oxoglutarate aminotransferase (rxn00527): 2-oxoglutarate + L-tyrosine <=> 3-(4-hydroxyphenyl)pyruvate + L-glutamate [cytoplasm]. Genes: peg.397. EC 2.6.1.1, 2.6.1.5, 2.6.1.57, 2.6.1.9
- L-glutamine:D-fructose-6-phosphate isomerase (deaminating) (rxn00555): beta-D-fructose 6-phosphate + L-glutamine <=> alpha-D-glucosamine 6-phosphate + L-glutamate [cytoplasm]. Genes: peg.1328 or peg.167. EC 2.6.1.16
- S-Adenosyl-L-methionine:8-amino-7-oxononanoate aminotransferase (rxn02312): (7R,8S)-7,8-diammoniononanoate + S-adenosyl-4-methylsulfanyl-2-oxobutanoate <=> S-adenosyl-L-methionine + (8S)-8-amino-7-oxononanoate [cytoplasm]. Genes: peg.1419. EC 2.6.1.62
- 3-Phosphoserine:2-oxoglutarate aminotransferase (rxn02914): O-phospho-L-serine + 2-oxoglutarate <=> 3-phosphooxypyruvate + L-glutamate [cytoplasm]. Genes: peg.2408. EC 2.6.1.52
- L-Isoleucine:2-oxoglutarate aminotransferase (rxn01575): (S)-3-methyl-2-oxopentanoate + L-glutamate <=> L-isoleucine + 2-oxoglutarate [cytoplasm]. Genes: peg.3023. EC 2.6.1.42
- L-Aspartate:2-oxoglutarate aminotransferase (rxn00260): L-aspartate + 2-oxoglutarate <=> oxaloacetate + L-glutamate [cytoplasm]. EC 2.6.1.1
- L-Leucine:2-oxoglutarate aminotransferase (rxn00806): L-leucine + 2-oxoglutarate <=> 4-methyl-2-oxopentanoate + L-glutamate [cytoplasm]. Genes: peg.3023. EC 2.6.1.42
- N2-Acetyl-L-ornithine:2-oxoglutarate aminotransferase (rxn01637): N-acetyl-L-glutamate 5-semialdehyde + L-glutamate <=> 2-oxoglutarate + N(2)-acetyl-L-ornithine [cytoplasm]. Genes: peg.235. EC 2.6.1.11
- chorismate:L-glutamine aminotransferase (rxn01257): 4-amino-4-deoxychorismate + L-glutamate <=> chorismate + L-glutamine [cytoplasm]. Genes: peg.2887 or peg.2662. EC 2.6.1.85
- 5-Amino-2-oxopentanoate:2-oxoglutarate aminotransferase (rxn02320): 2-oxoglutarate + L-histidinol phosphate <=> 3-(imidazol-4-yl)-2-oxopropyl phosphate + L-glutamate [cytoplasm]. Genes: peg.397. EC 2.6.1.9
- L-Valine:2-oxoglutarate aminotransferase (rxn00903): L-valine + 2-oxoglutarate <=> 3-methyl-2-oxobutanoate + L-glutamate [cytoplasm]. Genes: peg.3023. EC 2.6.1.42
- LL-2,6-diaminoheptanedioate:2-oxoglutarate aminotransferase (rxn07441): 2-oxoglutarate + (2S,6S)-2,6-diaminopimelate => H(+) + (S)-2,3,4,5-tetrahydrodipicolinate + L-glutamate + H2O [cytoplasm]. Genes: peg.244. EC 2.6.1.83
